Organism: Paragemmobacter kunshanensis. Proteins placed by automatic annotation (unreviewed entries).

Sub-pathway: 5-phospho-alpha-D-ribose 1-diphosphate from D-ribose 5-phosphate (route I)
Step 1 of 1: ribose-phosphate diphosphokinase (EC 2.7.6.1). Genes: prs (G5V65_06985, A0A6M1TQY1)
  D-ribose 5-phosphate + ATP = 5-phospho-alpha-D-ribose 1-diphosphate + AMP + H(+) [RHEA:15609]

Sub-pathway: 5-phospho-alpha-D-ribose 1-diphosphate from D-ribose 5-phosphate (route II)
Step 3 of 3: ribose 1,5-bisphosphate phosphokinase (EC 2.7.4.23). Genes: phnN (G5V65_12615, A0A6M1UA79)
  alpha-D-ribose 1,5-bisphosphate + ATP = 5-phospho-alpha-D-ribose 1-diphosphate + ADP [RHEA:20109]

Not placed at a step:
Member: phosphopentomutase (EC 5.4.2.7). Genes: deoB (G5V65_13045, A0A6M1U681)
  2-deoxy-alpha-D-ribose 1-phosphate = 2-deoxy-D-ribose 5-phosphate [RHEA:27658]
  alpha-D-ribose 1-phosphate = D-ribose 5-phosphate [RHEA:18793]

Pathway: 5-phospho-alpha-D-ribose 1-diphosphate biosynthesis (metabolic intermediate biosynthesis) in Paragemmobacter kunshanensis.
